Organism: Paludibacterium paludis BCRC 80514, genome GCF_018802605.1 (Betaproteobacteria); 10 of 11 orthologous groups of one pathway present.

- PrsA, Phosphoribosylpyrophosphate synthetase (COG0462; EC 2.7.6.1): JNO50_RS17040 (WP_189531669.1, 327 aa)
- HisG, ATP phosphoribosyltransferase (COG0040; EC 2.4.2.17): JNO50_RS01625 (WP_189533555.1, 217 aa)
- HisI2, Phosphoribosyl-ATP pyrophosphohydrolase (COG0140; EC 3.6.1.31): JNO50_RS01665 (WP_189533539.1, 108 aa)
- HisI1, Phosphoribosyl-AMP cyclohydrolase (COG0139; EC 3.5.4.19): JNO50_RS01660 (WP_189533541.1, 129 aa)
- HisA, Phosphoribosylformimino-5-aminoimidazole carboxamide ribonucleotide (ProFAR) isomerase (COG0106; EC 5.3.1.16): JNO50_RS01650 (WP_189533545.1, 249 aa)
- HisF, Imidazole glycerol-phosphate, synthase subunit (COG0107; EC 4.3.2.10): JNO50_RS01655 (WP_215796450.1, 255 aa)
- HisH, Imidazole glycerol-phosphate synthase, glutamine amidotransferase subunit (COG0118; EC 4.3.2.10): JNO50_RS01645 (WP_189533547.1, 213 aa)
- HisB2, Imidazole glycerol-phosphate dehydratase (COG0131; EC 4.2.1.19): JNO50_RS01640 (WP_189533549.1, 199 aa)
- HisB1/GmhB, Histidinol phosphatase, HAD superfamily (COG0241; EC 3.1.3.15): JNO50_RS04500 (WP_189535119.1, 182 aa)
- HisD, Histidinol dehydrogenase (COG0141; EC 1.1.1.23): JNO50_RS01630 (WP_189533553.1, 430 aa)
Not found in this genome: HIS2 (COG1387)

Pathway or system: Histidine biosynthesis.
